Selenocysteinyl-tRNA(Sec) biosynthesis in Allomyces macrogynus ATCC 38327

Class: Aminoacyl-tRNA biosynthesis. Proteins placed by automatic annotation (unreviewed entries).

Other members. Genes: AMAG_07632 (A0A0L0SJ50), AMAG_09018 (A0A0L0SN72), AMAG_12028 (A0A0L0SYK1)
